Pathway: One carbon pool by folate - Desulfitobacterium dichloroeliminans
KEGG pathway ddl00670
Organism: Desulfitobacterium dichloroeliminans (Prokaryotes > Bacteria > Clostridia > Desulfitobacterium)
Genes are placed on KEGG's reference pathway by orthology. The organism may not use every step.
Class: Metabolism > Metabolism of cofactors and vitamins

## C1-unit interconversion, prokaryotes (module M00140, complete in this genome)
(1) Tetrahydrofolate <=> 5,10-Methylenetetrahydrofolate. 5,10-Methylenetetrahydrofolate + Glycine + H2O <=> Tetrahydrofolate + L-Serine (R00945, EC 2.1.2.1). Catalysed by glycine hydroxymethyltransferase: Desdi_3450.
(2) 5,10-Methylenetetrahydrofolate <=> 5,10-Methenyltetrahydrofolate. 5,10-Methylenetetrahydrofolate + NADP+ <=> 5,10-Methenyltetrahydrofolate + NADPH (R01220, EC 1.5.1.5). Catalysed by methylenetetrahydrofolate dehydrogenase (NADP+) / methenyltetrahydrofolate cyclohydrolase: Desdi_2424.
(3) 5,10-Methenyltetrahydrofolate <=> 10-Formyltetrahydrofolate. 5,10-Methenyltetrahydrofolate + H2O <=> 10-Formyltetrahydrofolate + H+ (R01655, EC 3.5.4.9). Catalysed by methylenetetrahydrofolate dehydrogenase (NADP+) / methenyltetrahydrofolate cyclohydrolase: Desdi_2424; methenyltetrahydrofolate cyclohydrolase: Desdi_2423.
(4) 10-Formyltetrahydrofolate <=> Tetrahydrofolate. Tetrahydrofolate + Formate + ATP <=> ADP + Orthophosphate + 10-Formyltetrahydrofolate (R00943, EC 6.3.4.3). Catalysed by formate--tetrahydrofolate ligase: Desdi_0081.

## Methionine degradation (module M00035, partly present)
(1) L-Methionine => S-Adenosyl-L-methionine. Orthophosphate + Diphosphate + S-Adenosyl-L-methionine <=> ATP + L-Methionine + H2O (R00177, EC 2.5.1.6). Catalysed by S-adenosylmethionine synthetase: Desdi_2745.
(2) S-Adenosyl-L-methionine => S-Adenosyl-L-homocysteine. S-Adenosyl-L-methionine + DNA cytosine <=> S-Adenosyl-L-homocysteine + 5-Methylcytosine in DNA (R04858, EC 2.1.1.37). Catalysed by DNA (cytosine-5)-methyltransferase 1: Desdi_1341, Desdi_1733.
(3) S-Adenosyl-L-homocysteine => L-Homocysteine. S-Adenosyl-L-homocysteine + H2O <=> Adenosine + L-Homocysteine (R00192, EC 3.13.2.1). Catalysed by adenosylhomocysteinase: Desdi_2124.
(4) L-Serine + L-Homocysteine => L-Cystathionine. Reaction R01290. No gene is listed for this step.

## Further reactions
* 5-Methyltetrahydrofolate <=> Tetrahydrofolate. 5-Methyltetrahydrofolate + L-Homocysteine <=> Tetrahydrofolate + L-Methionine (R00946, EC 2.1.1.13). Catalysed by 5-methyltetrahydrofolate--homocysteine methyltransferase: Desdi_0377.
* Tetrahydrofolate <=> 5,10-Methylenetetrahydrofolate. [Protein]-S8-aminomethyldihydrolipoyllysine + Tetrahydrofolate <=> Dihydrolipoylprotein + 5,10-Methylenetetrahydrofolate + Ammonia (R04125, EC 2.1.2.10). Catalysed by glycine cleavage system T protein (aminomethyltransferase): Desdi_2783.
* 5,10-Methylenetetrahydrofolate <=> Tetrahydrofolate. 5,10-Methylenetetrahydrofolate + dUMP + NADPH + H+ <=> Tetrahydrofolate + dTMP + NADP+ (R06613, EC 2.1.1.148). Catalysed by thymidylate synthase (FAD): Desdi_0413.
* 5,10-Methylenetetrahydrofolate => 5-Methyltetrahydrofolate. 5-Methyltetrahydrofolate + NAD+ <=> 5,10-Methylenetetrahydrofolate + NADH + H+ (R07168, EC 1.5.1.54). Catalysed by methylenetetrahydrofolate reductase (NADH): Desdi_0043.
* 5,10-Methenyltetrahydrofolate => Folinic acid. Folinic acid <=> 5,10-Methenyltetrahydrofolate + H2O (R02300, EC 2.1.2.10). Catalysed by glycine cleavage system T protein (aminomethyltransferase): Desdi_2783.
* Folinic acid => 5,10-Methenyltetrahydrofolate. ATP + Folinic acid + H+ <=> ADP + Orthophosphate + 5,10-Methenyltetrahydrofolate (R02301, EC 6.3.3.2). Catalysed by 5-formyltetrahydrofolate cyclo-ligase: Desdi_1181.
* 5,10-Methenyltetrahydrofolate => Tetrahydrofolate. 5'-Phosphoribosylglycinamide + 5,10-Methenyltetrahydrofolate + H2O <=> 5'-Phosphoribosyl-N-formylglycinamide + Tetrahydrofolate (R04326, EC 2.1.2.2). Catalysed by phosphoribosylglycinamide formyltransferase 1: Desdi_1223.
* 10-Formyltetrahydrofolate <=> Tetrahydrofolate. 10-Formyltetrahydrofolate + 5'-Phosphoribosylglycinamide <=> Tetrahydrofolate + 5'-Phosphoribosyl-N-formylglycinamide (R04325, EC 2.1.2.2). Catalysed by phosphoribosylglycinamide formyltransferase 1: Desdi_1223.
* 10-Formyltetrahydrofolate <=> Tetrahydrofolate. 10-Formyltetrahydrofolate + 1-(5'-Phosphoribosyl)-5-amino-4-imidazolecarboxamide <=> Tetrahydrofolate + 1-(5'-Phosphoribosyl)-5-formamido-4-imidazolecarboxamide (R04560, EC 2.1.2.3). Catalysed by phosphoribosylaminoimidazolecarboxamide formyltransferase / IMP cyclohydrolase: Desdi_1224.

## Other genes on the map
* Desdi_2781: glycine cleavage system protein P [K00282; EC 1.4.4.2]
* Desdi_2780: glycine cleavage system protein P [K00283; EC 1.4.4.2]
* Desdi_2817: dihydrolipoamide dehydrogenase [K00382; EC 1.8.1.4]
* Desdi_2782: glycine cleavage system H protein [K02437]

## Modules complete in this genome
* C1-unit interconversion, prokaryotes (M00140)
* Glycine cleavage system (M00621)
